Upstream protein: PRKAA1
Organism: Homo sapiens
Modification: phosphorylation
Evidence: text mining, prediction, high-throughput screens or automatic expansion of pathway diagrams; not curated as such by hand; the effect may be indirect
Protein name: 5'-AMP-activated protein kinase catalytic subunit alpha-1

Proteins and sites reported downstream:
CD274: Thr180 [Sparser; PMID 33114576]; Ser184 [Sparser; PMID 33114576]
CDH5: Tyr658 [REACH; PMID 23306156]
CDK2: Thr39 [PhosphoNetworks]; Thr160 [PhosphoNetworks]
CDKN1B: Thr170 [Sparser; PMID 23707388]
CHUK: Thr23 [Sparser; PMID 27444205]
FOXA3: Ser170 [REACH, Sparser; PMID 32768436]; Ser305 [REACH, Sparser; PMID 32768436]
GCKR: Ser481 [Sparser; PMID 34001623]
LIPE: Ser552 [REACH; PMID 21338323]
MAPT: Ser579 [REACH, Sparser; PMID 23583109, 28410655]
NFE2L2: Ser558 [Sparser; PMID 28383481]
NME1: Ser122 [RLIMS-P; PMID 16847342, 17135357]
PNPLA2: Ser404 [Sparser; PMID 35053204]
PRKACA: Thr49 [PhosphoNetworks]; Thr198 [PhosphoNetworks]
PRKCQ: Thr538 [REACH; PMID 22330070]
RAD51: Thr309 [PhosphoNetworks]
SQSTM1: Ser349 [Sparser; PMID 27998394]
TSC2: Ser1346 [Sparser; PMID 30388025, 35096832]
VASP: Ser157 [Sparser; PMID 24401601]; Ser239 [Sparser; PMID 24401601]